Pathway: Valine, leucine and isoleucine biosynthesis - Uloborus diversus
KEGG pathway udv00290
Organism: Uloborus diversus (Eukaryotes > Animals > other Arthropods > Chelicerates)
The steps and any description are KEGG's general ones. This genome's genes are matched to them by orthology.
Only part of this genome's gene assignments is listed here.
Class: Metabolism > Amino acid metabolism

Reactions
3-Methyl-2-oxobutanoic acid => L-Valine. L-Valine + 2-Oxoglutarate <=> 3-Methyl-2-oxobutanoic acid + L-Glutamate (R01214, EC 2.6.1.42). Catalysed by branched-chain amino acid aminotransferase: 129216859, 129217091, 129218050.
(S)-3-Methyl-2-oxopentanoic acid => L-Isoleucine. L-Isoleucine + 2-Oxoglutarate <=> (S)-3-Methyl-2-oxopentanoic acid + L-Glutamate (R02199, EC 2.6.1.42). Catalysed by branched-chain amino acid aminotransferase: 129216859, 129217091, 129218050.
L-Leucine <=> 4-Methyl-2-oxopentanoate. L-Leucine + 2-Oxoglutarate <=> 4-Methyl-2-oxopentanoate + L-Glutamate (R01090, EC 2.6.1.42). Catalysed by branched-chain amino acid aminotransferase: 129216859, 129217091, 129218050.
